# beta-Alanine metabolism - Pectobacterium peruviense
KEGG pathway ppeu00410
Organism: Pectobacterium peruviense (Prokaryotes > Bacteria > Enterobacteria > Pectobacterium)
Derived from the reference map by orthology, which does not show that the pathway is active here.
Class: Metabolism > Metabolism of other amino acids

[Reactions]
Propanoyl-CoA <=> Propenoyl-CoA. Propanoyl-CoA + Oxygen <=> Propenoyl-CoA + Hydrogen peroxide (R12356, EC 1.3.3.6). Catalysed by acyl-CoA oxidase: DUT67_03650.
Propenoyl-CoA <=> 3-Hydroxypropionyl-CoA. 3-Hydroxypropionyl-CoA <=> Propenoyl-CoA + H2O (R03045, EC 4.2.1.17). Catalysed by 3-hydroxyacyl-CoA dehydrogenase / enoyl-CoA hydratase / 3-hydroxybutyryl-CoA epimerase: fadJ (DUT67_07135); 3-hydroxyacyl-CoA dehydrogenase / enoyl-CoA hydratase / 3-hydroxybutyryl-CoA epimerase / enoyl-CoA isomerase: fadB (DUT67_20985).
3-Oxopropanoate => Acetyl-CoA. 3-Oxopropanoate + CoA + NAD+ <=> Acetyl-CoA + CO2 + NADH + H+ (R00705, EC 1.2.1.18, 1.2.1.27). Catalysed by malonate-semialdehyde dehydrogenase (acetylating) / methylmalonate-semialdehyde dehydrogenase: DUT67_14655.
3-Oxopropanoate => Acetyl-CoA. 3-Oxopropanoate + CoA + NADP+ <=> Acetyl-CoA + CO2 + NADPH + H+ (R00706, EC 1.2.1.18). Catalysed by malonate-semialdehyde dehydrogenase (acetylating) / methylmalonate-semialdehyde dehydrogenase: DUT67_14655.
beta-Alanine <=> 3-Oxopropanoate. beta-Alanine + 2-Oxoglutarate <=> 3-Oxopropanoate + L-Glutamate (R00908, EC 2.6.1.19). Catalysed by 4-aminobutyrate aminotransferase: DUT67_09820.
beta-Alanine => Pantothenate. ATP + (R)-Pantoate + beta-Alanine <=> AMP + Diphosphate + Pantothenate (R02473, EC 6.3.2.1). Catalysed by pantoate--beta-alanine ligase: panC (DUT67_05810).
L-Aspartate => beta-Alanine. L-Aspartate <=> beta-Alanine + CO2 (R00489, EC 4.1.1.11). Catalysed by aspartate 1-decarboxylase: panD (DUT67_05805).
4-Aminobutyraldehyde => 4-Aminobutanoate. 4-Aminobutyraldehyde + NAD+ + H2O <=> 4-Aminobutanoate + NADH + H+ (R02549, EC 1.2.1.19). Catalysed by aminobutyraldehyde dehydrogenase: patD (DUT67_14270).
